EMBL GEMs Maribacter sedimenticola DSM 19840: Exchange and demand reactions
Organism: Maribacter sedimenticola DSM 19840
146 reactions.

Boundary reactions, extracellular space, both ways: H2O; 1,4-alpha-D-glucan; H+; 2 Hydroxymethyl phenol; 2-Phosphoglycolate; L-Leucine; 3-Methylbutanoic acid; L-Alanine; Chloride; 5-Dehydro-D-gluconate; L-Arabinose; L Arabinitol; 4-Aminobutanoate; Acetaldehyde; Acetate; Phosphate; Adenosine; Ammonium; L-Malate; L-Asparagine; L-Cysteine; D-Alanine; L-Glutamine; Glycine; Cys-Gly; Maltotriose; D Arabinose; Fe3+; L-Lysine; L-Aspartate; Arsenite; Arsenate; Potassium; L-Proline; Cellobiose; Methanol; Butyrate (n-C4:0); Calcium; Cellulose (n=4 repeating units); Choline sulfate; Citrate; Magnesium; Mn2+; Co2+; Zinc; Succinate; Formate; Cold adapted KDO(2)-lipid (A); Oxalate; CO2; Cu2+; O2; L-Glutamate; Cytidine; Diacetyl; Deoxyadenosine; Decanoate (n-C10:0); Deoxycytidine; Dihydroxyacetone; 2-3-dihydroxybenzoylserine trimer-Fe-III; D-Serine; Deoxyuridine; Celluose (n=500 repeating units, beta-1,4 glc); D-Galacturonate; Ethanolamine; Ethanol; H2; Fe2+; Enterochelin; D-Fructose; L-Fucose; Sn-Glycero-3-phosphoethanolamine; D-Galactose; D-Galactarate; Galactitol; Reduced glutathione; D-Gluconate; D-Glucuronate; Beta-1,3/1,4-glucan (Barley, n=1500, Glc beta1->3,4 Glc); Beta-1,3/1,4-glucan (Barley, n=6, Glc beta1->3,4 Glc); Beta-1,3/1,4-glucan (Barley, n=4, Glc beta1->3,4 Glc); D-Glyceraldehyde; Glycine betaine; Glycerol; 4-Amino-4-deoxy-L-arabinose modified core oligosaccharide lipid A (G. metallireducens, variant 2); Guanine; Hydrogen sulfide; 4-Hydroxyphenylacetate; Hypoxanthine; Hexanoate (n-C6:0); Taurine; Isobutyrate; L-Idonate; L-Isoleucine; Myo-Inositol; KDO(2)-lipid IV(A); Alpha L Arabinan; Lactose; L-alanine-D-glutamate; L-alanine-L-glutamate; L-Lactate; Laminaribiose; Laminarin (n=30 repeat units, beta -1,3 glc); Maltoheptaose; Undecaprenyl diphosphate; Nicotinate; NMN; Nitrite; Nitrate; Uridine; Undecaprenyl diphosphate galactose-rhamnose-mannose-abequose-acetyl; Octanoate (n-C8:0); Phenylacetic acid; Propionate (n-C3:0); 1-Propanol; L-Prolinylglycine; Pullulan (n=1200 repeat units, alpha-1,4 and alph-1,6 bounds); Pyruvate; Sulfate; L-Valine; Raffinose; Spermidine; Urea; Salmochelin-S4-Fe-III; Salmochelin-S4; Salicin; D-Sorbitol; Sulfur; Thymidine; Trimethylamine; Trimethylamine N-oxide; Toluene; Thiosulfate; Undecaprenyl phosphate; Vanillin; Vanillate; Xylan (12 backbone units, 3 glcur side chain); Xylan (4 backbone units, 1 glcur side chain); Xylan (8 backbone units, 2 glcur side chain); D-Xylose; L-Xylulose.

Boundary reactions, cytosol, leaves the system: P-Cresol; 5'-deoxyribose; Heme O; Lipoate (protein bound); Siroheme.